Basal cell carcinoma - Meriones unguiculatus (Mongolian gerbil)
KEGG pathway mun05217
Organism: Meriones unguiculatus (Mongolian gerbil) (Eukaryotes > Animals > Mammals > Rodents)
Projected from a reference pathway through KEGG orthologs, so not all of it need apply to this organism.
Class: Human Diseases > Cancer: specific types

Interactions and regulation (reference wiring, genes placed by orthology):
  Shh inhibits Ptch1.
  Tp53 has lost its interaction with Cdkn1a, Gadd45b/Gadd45a/Gadd45g, Bax, Bak1, Ddb2 and Polk.
  Smo activates Sufu.
  Sufu has lost its interaction with Gli1/Gli2/Gli3.
  Gli1/Gli2/Gli3 induces expression of Bmp2/Bmp4, Hhip, Gli1, Ptch1/Ptch2 and Wnt2b group (Wnt2b, Wnt2, Wnt3, Wnt3a, Wnt4, Wnt5a, Wnt5b, Wnt6, Wnt7b, Wnt7a, Wnt8a, Wnt8b, Wnt9b, Wnt9a, Wnt10b, Wnt10a, Wnt11, Wnt16, Wnt1).
  Wnt2b group activates Fzd2 group (Fzd2, Fzd3, Fzd4, Fzd8, Fzd5, Fzd6, Fzd1, Fzd7, Fzd10, Fzd9).
  Fzd2 group activates Dvl3/Dvl2/Dvl1.
  Dvl3/Dvl2/Dvl1 inhibits Gsk3b.
  Gsk3b inhibits Ctnnb1.
  Ctnnb1 activates Tcf7 group (Tcf7, Tcf7l1, Tcf7l2, Lef1).
  Kif7 binds Sufu.

Genes:
  Wnt2b (110546992): protein Wnt-2b [K00182]
  Wnt2 (110548404): protein Wnt-2 isoform X1 [K00182]
  Wnt3 (110545664): proto-oncogene Wnt-3 [K00312]
  Wnt3a (110552179): protein Wnt-3a [K00312]
  Wnt4 (110545007): protein Wnt-4 [K00408]
  Wnt5a (110560692): protein Wnt-5a isoform X1 [K00444]
  Wnt5b (110562132): protein Wnt-5b [K00444]
  Wnt6 (110566399): protein Wnt-6 [K00445]
  Wnt7b (110545047): protein Wnt-7b isoform X2 [K00572]
  Wnt7a (110549843): protein Wnt-7a [K00572]
  Wnt8a (110551101): protein Wnt-8a isoform X1 [K00714]
  Wnt8b (110556815): protein Wnt-8b [K00714]
  Wnt9b (110545623): protein Wnt-9b [K01064]
  Wnt9a (110566850): protein Wnt-9a [K01064]
  Wnt10b (110547434): protein Wnt-10b [K01357]
  Wnt10a (110566381): protein Wnt-10a [K01357]
  Wnt11 (110562445): protein Wnt-11 isoform X1 [K01384]
  Wnt16 (110559723): protein Wnt-16 [K01558]
  Apc (110551111): adenomatous polyposis coli protein isoform X1 [K02085]
  Apc2 (110551354): adenomatous polyposis coli protein 2 isoform X2 [K02085]
  Ctnnb1 (110561755): catenin beta-1 [K02105]
  Axin1 (110548696): axin-1 isoform X1 [K02157]
  Bax (110560658): apoptosis regulator BAX isoform X1 [K02159]
  Fzd2 (110551883): frizzled-2 [K02235]
  Fzd3 (110559143): frizzled-3 isoform X1 [K02329]
  Dvl3 (110549383): segment polarity protein dishevelled homolog DVL-3 [K02353]
  Dvl2 (110555096): segment polarity protein dishevelled homolog DVL-2 isoform X1 [K02353]
  Dvl1 (110560090): segment polarity protein dishevelled homolog DVL-1 isoform X1 [K02353]
  Fzd4 (110546346): frizzled-4 [K02354]
  Fzd8 (110549754): frizzled-8 [K02375]
  Fzd5 (110551440): frizzled-5 [K02375]
  Fzd6 (110562212): frizzled-6 [K02376]
  Fzd1 (110557235): frizzled-1 [K02432]
  Fzd7 (110559106): frizzled-7 [K02432]
  Tcf7 (110549622): transcription factor 7 isoform X6 [K02620]
  Fzd10 (110550159): frizzled-10 [K02842]
  Fzd9 (110564350): frizzled-9 [K02842]
  Gsk3b (110555390): glycogen synthase kinase-3 beta isoform X4 [K03083; EC 2.7.11.26]
  Wnt1 (110547435): LOW QUALITY PROTEIN: proto-oncogene Wnt-1 [K03209]
  Polk (110563772): DNA polymerase kappa isoform X1 [K03511; EC 2.7.7.7]
  Axin2 (110563522): axin-2 [K04385]
  Gadd45b (110555604): growth arrest and DNA damage-inducible protein GADD45 beta [K04402]
  Gadd45a (110558423): growth arrest and DNA damage-inducible protein GADD45 alpha isoform X2 [K04402]
  Gadd45g (110559073): growth arrest and DNA damage-inducible protein GADD45 gamma [K04402]
  Tp53 (110555127): cellular tumor antigen p53 isoform X1 [K04451]
  Tcf7l1 (110541202): transcription factor 7-like 1 isoform X1 [K04490]
  Tcf7l2 (110545126): transcription factor 7-like 2 isoform X10 [K04491]
  Lef1 (110553391): lymphoid enhancer-binding factor 1 isoform X2 [K04492]
  Bmp4 (110550958): bone morphogenetic protein 4 [K04662]
  Ptch1 (110551759): protein patched homolog 1 isoform X1 [K06225]
  Smo (110550982): smoothened homolog [K06226]
  Sufu (110556547): suppressor of fused homolog isoform X1 [K06229]
  Gli3 (110550293): transcriptional activator GLI3 [K06230]
  Hhip (110547836): hedgehog-interacting protein [K06231]
  Cdkn1a (110546586): cyclin-dependent kinase inhibitor 1 isoform X2 [K06625]
  Ddb2 (110550733): DNA damage-binding protein 2 [K10140]
  Ptch2 (110546514): protein patched homolog 2 [K11101]
  Shh (110560215): sonic hedgehog protein [K11988]
  Bak1 (110543676): bcl-2 homologous antagonist/killer isoform X1 [K14021]
  Gli1 (110561763): zinc finger protein GLI1 isoform X1 [K16797]
  Gli2 (110546429): zinc finger protein GLI2 [K16798]
  Kif7 (110562230): kinesin-like protein KIF7 isoform X1 [K18806]
  Bmp2 (110557991): bone morphogenetic protein 2 isoform X2 [K21283]
